Glycosaminoglycan degradation in Candida dubliniensis (strain CD36 / ATCC MYA-646 / CBS 7987 / NCPF 3949 / NRRL Y-17841)
Subsystem of Path2Models BMID000000140230, a genome-scale metabolic model of Candida dubliniensis (strain CD36 / ATCC MYA-646 / CBS 7987 / NCPF 3949 / NRRL Y-17841). It holds 2 reactions and 1 gene.
The model assigns no subsystems; reactions are grouped by the KEGG pathway of their KEGG reaction, so a group may be only a fragment of its pathway. Arrows are two-way because the pipeline did not curate directions.

- H2O + MNXM7904 <-> N-acetyl-D-galactosamine + MNXM9325 in the intracellular. R07810_c (EC 3.2.1.52), encoded by HEX1 [CD36_53360].
- H2O + MNXM9280 <-> N-acetyl-D-galactosamine + MNXM9325 in the intracellular. R07809_c (EC 3.2.1.52), encoded by HEX1 [CD36_53360].